Carbohydrate-active enzymes of one genome, by CAZy family (locus or protein name [GenBank protein]).
Glycoside Hydrolases (GH) in 160 proteins; GlycosylTransferases (GT) in 66 proteins; Polysaccharide Lyases (PL) in 12 proteins; Carbohydrate Esterases (CE) in 17 proteins; Carbohydrate-Binding Modules (CBM) in 30 proteins

GH1 (1): Fjoh_4857 [ABQ07856.1]
GH2 (13): Fjoh_0779 [ABQ03813.1]; Fjoh_2024 [ABQ05055.1]; Fjoh_2038 [ABQ05069.1]; Fjoh_2082 [ABQ05112.1]; Fjoh_2713 [ABQ05735.1]; Fjoh_3111 [ABQ06128.1]; Fjoh_3118 [ABQ06135.1]; Fjoh_3378 [ABQ06392.2]; Fjoh_4074 [ABQ07082.1]; Fjoh_4102 [ABQ07110.1]; Fjoh_4197 [ABQ07205.1]; Fjoh_4198 [ABQ07206.1]; Fjoh_4225 [ABQ07233.1]
GH2+CBM57+CBM97 (1): Fjoh_4075 [ABQ07083.1]
GH3 (13): β-glucosidase (BglF3; Fjoh_0775) [ABQ03809.1]; Fjoh_1564 [ABQ04596.1]; Fjoh_1567 [ABQ04599.1]; Fjoh_2042 [ABQ05073.1]; Fjoh_2118 [ABQ05146.1]; Fjoh_3389 [ABQ06403.1]; β-glucosidase (BglBX10; Fjoh_3392) [ABQ06406.1]; Fjoh_3521 [ABQ06535.1]; Fjoh_3861 [ABQ06872.1]; Fjoh_3874 [ABQ06885.1]; Fjoh_3883 [ABQ06894.1]; Fjoh_4819 [ABQ07818.1]; Fjoh_4963 [ABQ07962.1]
GH5 (4): Fjoh_0774 [ABQ03808.1]; Fjoh_2022 [ABQ05053.1]; Fjoh_4946 [ABQ07945.1]; Fjoh_4958 [ABQ07957.1]
GH8 (2): Fjoh_1022 [ABQ04055.1]; [inverting] oligosaccharide reducing-end xylanase (FjXyn8; Fjoh_3868) [ABQ06879.1]
GH10 (3): Fjoh_1996 [ABQ05028.1]; Fjoh_2079 [ABQ05109.1]; endo-β-1,4-xylanase (Fjoh_3866) [ABQ06877.1]
GH13 (5): Fjoh_1210 [ABQ04242.1]; Fjoh_1398 [ABQ04430.1]; Fjoh_1399 [ABQ04431.1]; Fjoh_1948 [ABQ04980.1]; Fjoh_2593 [ABQ05620.1]
GH13+CBM26 (1): Fjoh_1208 [ABQ04240.2]
GH16 (2): Fjoh_2435 [ABQ05462.1]; Fjoh_3867 [ABQ06878.1]
GH16+CBM102+CBM102+CBM102+CBM108+CBM32 (1): laminarinase (Fjoh_4177) [ABQ07185.2]
GH18 (2): chitinase (ChiB; FjChiB; Fjoh_4560) [ABQ07559.1]; Fjoh_4757 [ABQ07756.1]
GH18+CBM6 (1): Fjoh_4175 [ABQ07183.1]
GH18+GH18 (1): chitinase (ChiA; Fjoh_4555) [ABQ07554.1]
GH19 (1): Fjoh_2608 [ABQ05635.1]
GH20 (4): Fjoh_0674 [ABQ03709.1]; Fjoh_2039 [ABQ05070.1]; β-N-acetylhexosaminidase (FjGH20; Fjoh_4556) [ABQ07555.1]; Fjoh_4808 [ABQ07807.1]
GH23+CBM50+CBM50+CBM50 (1): Fjoh_0976 [ABQ04009.1]
GH25 (1): Fjoh_0286 [ABQ03322.1]
GH26 (3): Fjoh_2729 [ABQ05751.1]; Fjoh_4953 [ABQ07952.1]; Fjoh_4957 [ABQ07956.1]
GH27 (2): Fjoh_3110 [ABQ06127.1]; Fjoh_4947 [ABQ07946.1]
GH27+CBM13 (1): dextran endo-α-1,6-glucosidase (FjGH27A;Fjoh_4436) [ABQ07440.1]
GH28 (7): Fjoh_3114 [ABQ06131.1]; Fjoh_3115 [ABQ06132.1]; Fjoh_4088 [ABQ07096.1]; Fjoh_4115 [ABQ07123.1]; Fjoh_4228 [ABQ07236.1]; Fjoh_4247 [ABQ07255.1]; Fjoh_4256 [ABQ07264.1]
GH29 (2): Fjoh_2028 [ABQ05059.1]; α-L-fucosidase (D08; Fjoh_2040) [ABQ05071.1]
GH30 (3): Fjoh_1562 [ABQ04594.1]; Fjoh_1563 [ABQ04595.1]; Fjoh_1566 [ABQ04598.1]
GH30+CBM13 (1): Fjoh_1905 [ABQ04937.2]
GH31 (3): Fjoh_0778 [ABQ03812.1]; Fjoh_2746 [ABQ05768.1]; dextranase / 6-α-glucosyltransferase (FjDex31A; Fjoh_4430) [ABQ07434.1]
GH33 (2): Fjoh_2045 [ABQ05076.1]; Fjoh_4078 [ABQ07086.1]
GH37 (1): Fjoh_1262 [ABQ04294.1]
GH39 (1): Fjoh_0776 [ABQ03810.1]
GH43 (6): Fjoh_1998 [ABQ05030.1]; Fjoh_2025 [ABQ05056.2]; Fjoh_2027 [ABQ05058.1]; Fjoh_2023 [ABQ05054.1]; Fjoh_3519 [ABQ06533.1]; Fjoh_4087 [ABQ07095.1]
GH43+CBM91 (3): Fjoh_3875 [ABQ06886.1]; Fjoh_3880 [ABQ06891.1]; Fjoh_4249 [ABQ07257.1]
GH43+GH43 (1): Fjoh_3109 [ABQ06126.1]
GH50 (1): Fjoh_2081 [ABQ05111.1]
GH51 (2): Fjoh_1118 [ABQ04151.1]; α-L-arabinofuranosidase (FjArf51; Fjoh_3113) [ABQ06130.1]
GH55 (1): Fjoh_0200 [ABQ03237.1]
GH64+CBM13+CBM6 (1): Fjoh_4176 [ABQ07184.1]
GH65 (3): Fjoh_1401 [ABQ04433.1]; Fjoh_2641 [ABQ05668.1]; kojibiose hydrolase (FjGH65A; Fjoh_4428) [ABQ07432.1]
GH66 (1): dextranase (FjGH66; Fjoh_4431) [ABQ07435.1]
GH67 (1): Fjoh_1993 [ABQ05025.1]
GH73+CBM50 (1): Fjoh_1913 [ABQ04945.1]
GH78 (3): Fjoh_4080 [ABQ07088.1]; Fjoh_4085 [ABQ07093.1]; Fjoh_4105 [ABQ07113.1]
GH87 (1): Fjoh_3203 [ABQ06220.1]
GH88 (2): Fjoh_2406 [ABQ05433.2]; Fjoh_4196 [ABQ07204.1]
GH89 (1): Fjoh_3128 [ABQ06145.1]
GH92 (7): Fjoh_2032 [ABQ05063.1]; Fjoh_2041 [ABQ05072.1]; Fjoh_2358 [ABQ05385.1]; Fjoh_2714 [ABQ05736.1]; Fjoh_2715 [ABQ05737.1]; Fjoh_3124 [ABQ06141.1]; Fjoh_3125 [ABQ06142.1]
GH95 (3): Fjoh_0772 [ABQ03806.1]; Fjoh_3112 [ABQ06129.1]; Fjoh_4083 [ABQ07091.1]
GH97 (8): Fjoh_0777 (fragment) [ABQ03811.1]; Fjoh_1209 [ABQ04241.1]; Fjoh_1400 [ABQ04432.1]; Fjoh_3805 [ABQ06816.1]; Fjoh_3873 [ABQ06884.1]; Fjoh_4326 [ABQ07334.1]; dextran exo-α-1,6-glucosidase (FjGH97A; Fjoh_4429) [ABQ07433.1]; Fjoh_4959 [ABQ07958.1]
GH99 (1): Fjoh_4327 [ABQ07335.1]
GH105 (4): Fjoh_4236 [ABQ07244.1]; Fjoh_4250 [ABQ07258.1]; Fjoh_4251 [ABQ07259.1]; Fjoh_4252 [ABQ07260.1]
GH106 (2): Fjoh_4101 [ABQ07109.1]; Fjoh_4235 [ABQ07243.1]
GH115 (1): Fjoh_3877 [ABQ06888.1]
GH117 (1): Fjoh_4231 [ABQ07239.1]
GH125 (1): Fjoh_2716 [ABQ05738.1]
GH127 (1): Fjoh_4097 [ABQ07105.1]
GH130 (5): Fjoh_4955 [ABQ07954.1]; Fjoh_4136 [ABQ07144.1]; Fjoh_4311 [ABQ07319.1]; Fjoh_0171 [ABQ03208.1]; Fjoh_2034 [ABQ05065.1]
GH137 (1): Fjoh_4103 [ABQ07111.1]
GH138 (1): Fjoh_4076 [ABQ07084.1]
GH139 (1): Fjoh_4099 [ABQ07107.1]
GH140 (1): Fjoh_4089 [ABQ07097.1]
GH141 (1): Fjoh_4114 [ABQ07122.1]
GH142 (1): Fjoh_4082 [ABQ07090.1]
GH143 (1): Fjoh_4086 [ABQ07094.1]
GH144 (1): Fjoh_3523 [ABQ06537.1]
GH146 (1): Fjoh_3876 [ABQ06887.1]
GH171 (2): Fjoh_4806 [ABQ07805.1]; Fjoh_4816 [ABQ07815.1]
GHnc (1): Fjoh_2261 [ABQ05289.1]
GT2 (25): Fjoh_0111 [ABQ03149.1]; Fjoh_0295 [ABQ03331.1]; Fjoh_0298 [ABQ03334.1]; Fjoh_0310 [ABQ03346.1]; Fjoh_0314 [ABQ03350.1]; Fjoh_0315 [ABQ03351.1]; Fjoh_0317 [ABQ03353.1]; Fjoh_0318 [ABQ03354.1]; Fjoh_0343 [ABQ03379.1]; Fjoh_0448 [ABQ03484.1]; Fjoh_0554 [ABQ03589.1]; Fjoh_1079 [ABQ04112.1]; Fjoh_1379 [ABQ04411.1]; Fjoh_2241 [ABQ05269.1]; Fjoh_2244 [ABQ05272.1]; Fjoh_2515 [ABQ05542.1]; Fjoh_2519 [ABQ05546.1]; Fjoh_2521 [ABQ05548.1]; Fjoh_2523 [ABQ05550.1]; Fjoh_2920 [ABQ05941.1]; Fjoh_1898 [ABQ04930.1]; Fjoh_3463 [ABQ06477.1]; Fjoh_3921 [ABQ06931.1]; Fjoh_4840 [ABQ07839.1]; Fjoh_4989 [ABQ07988.1]
GT4 (18): Fjoh_0216 [ABQ03253.1]; Fjoh_0292 [ABQ03328.1]; Fjoh_0293 [ABQ03329.1]; Fjoh_0299 [ABQ03335.1]; Fjoh_0326 [ABQ03362.1]; Fjoh_0338 [ABQ03374.1]; Fjoh_0340 [ABQ03376.1]; Fjoh_0341 [ABQ03377.1]; Fjoh_1035 [ABQ04068.1]; Fjoh_1036 [ABQ04069.1]; Fjoh_1038 [ABQ04071.1]; Fjoh_2243 [ABQ05271.1]; Fjoh_2513 [ABQ05540.1]; Fjoh_2517 [ABQ05544.1]; Fjoh_0308 [ABQ03344.1]; Fjoh_3967 [ABQ06977.1]; Fjoh_4312 [ABQ07320.1]; Fjoh_4580 [ABQ07579.1]
GT5 (2): Fjoh_0824 (fragment) [ABQ03858.1]; Fjoh_2742 [ABQ05764.1]
GT9 (3): Fjoh_1046 (probable fragment) [ABQ04079.1]; Fjoh_2520 [ABQ05547.1]; Fjoh_1715 [ABQ04747.1]
GT11 (1): Fjoh_0313 [ABQ03349.1]
GT19 (1): Fjoh_1427 [ABQ04459.1]
GT28 (1): Fjoh_1810 [ABQ04842.1]
GT30 (1): Fjoh_1726 [ABQ04758.1]
GT51 (4): Fjoh_0634 [ABQ03669.1]; Fjoh_0829 [ABQ03863.1]; Fjoh_0889 [ABQ03923.1]; Fjoh_1530 [ABQ04562.1]
GT119 (2): Fjoh_1454 [ABQ04486.1]; Fjoh_1809 [ABQ04841.1]
GT121 (1): Fjoh_2813 [ABQ05835.1]
GTnc (7): Fjoh_0221 [ABQ03258.1]; Fjoh_0309 [ABQ03345.1]; Fjoh_0312 [ABQ03348.1]; Fjoh_1550 [ABQ04582.1]; Fjoh_2425 [ABQ05452.1]; Fjoh_0311 [ABQ03347.1]; Fjoh_0344 [ABQ03380.1]
PL1 (6): Fjoh_2456 [ABQ05483.2]; Fjoh_2566 [ABQ05593.1]; Fjoh_2628 [ABQ05655.2]; Fjoh_4091 [ABQ07099.1]; Fjoh_4093 [ABQ07101.1]; Fjoh_4098 [ABQ07106.1]
PL1+CBM77 (1): Fjoh_1231 [ABQ04263.1]
PL10 (1): Fjoh_4116 [ABQ07124.1]
PL10+CE8 (1): Fjoh_4248 [ABQ07256.1]
PL11 (1): Fjoh_4222 [ABQ07230.1]
PL29 (1): Fjoh_4192 [ABQ07200.1]
PL36 (1): Fjoh_3186 [ABQ06203.1]
CE2 (1): Fjoh_4965 [ABQ07964.1]
CE4 (2): Fjoh_1086 [ABQ04119.1]; Fjoh_1625 [ABQ04657.1]
CE6+CEnc (1): bimodular acetyl esterase/feruloyl esterase (Fjoh_3878) [ABQ06889.1]
CE8 (1): Fjoh_4096 [ABQ07104.2]
CE9 (1): Fjoh_3974 [ABQ06984.1]
CE11 (1): Fjoh_2903 [ABQ05924.1]
CE12 (1): Fjoh_4246 [ABQ07254.1]
CE12+CE12 (1): Fjoh_4226 [ABQ07234.1]
CE14 (1): Fjoh_4717 [ABQ07716.1]
CE19 (1): Fjoh_4084 [ABQ07092.1]
CE20 (4): Fjoh_4232 [ABQ07240.1]; Fjoh_4100 [ABQ07108.1]; Fjoh_4964 [ABQ07963.1]; Fjoh_0773 [ABQ03807.1]
CBM6 (1): Fjoh_3324 [ABQ06340.1]
CBM13+CBM6 (1): flavollin (Fjoh_4174) [ABQ07182.1]
CBM48+GH13 (1): Fjoh_2745 [ABQ05767.1]
CBM50 (2): Fjoh_0246 [ABQ03283.1]; Fjoh_4527 [ABQ07526.1]
CBM50+CBM50+CBM50 (1): Fjoh_1954 [ABQ04986.1]
CBM50+CBM50+CBM50+CBM50 (1): Fjoh_2378 [ABQ05405.1]
CBM98+CBM48+GH13 (1): Fjoh_1408 [ABQ04440.1]
CBM102 (1): Fjoh_2433 [ABQ05460.1]
CBM103+GH16 (1): Fjoh_2434 [ABQ05461.1]
CBMnc (1): Fjoh_3966 [ABQ06976.1]

The entry described above is Flavobacterium johnsoniae UW101.